Organism: Secale cereale
Source: MapMan bin assignment (PLAZA 5.0)

Carotenoid isomerase (1):
GWHGASIY040591

Carotenoid cleavage dioxygenase (1):
GWHGASIY010384

Carotenoid cleavage dioxygenase (1):
GWHGASIY015810

Monooxygenase (3):
GWHGASIY031815, GWHGASIY040064, GWHGASIY040066

Oxidoreductase (1):
GWHGASIY017540

MapMan bin: Phytohormone action > strigolactone > biosynthesis
Identifier: 11.9.1
Parent bin: Phytohormone action > strigolactone
Child terms with annotated genes: Phytohormone action > strigolactone > biosynthesis > carotenoid isomerase (DWARF27) (1); Phytohormone action > strigolactone > biosynthesis > carotenoid cleavage dioxygenase (CCD7) (1); Phytohormone action > strigolactone > biosynthesis > carotenoid cleavage dioxygenase (CCD8) (1); Phytohormone action > strigolactone > biosynthesis > monooxygenase (MAX1) (3); Phytohormone action > strigolactone > biosynthesis > oxidoreductase (LBO) (1)
